A KEGG organism pathway
Organism: Sphingomonas donggukensis (Prokaryotes > Bacteria > Alphaproteobacteria > Sphingomonas)
Derived from the reference map by orthology, which does not show that the pathway is active here.

[Reactions]
  Succinate semialdehyde => Succinate. Succinate semialdehyde + NAD+ + H2O <=> Succinate + NADH + H+ (R00713, EC 1.2.1.16). Catalysed by succinate-semialdehyde dehydrogenase / glutarate-semialdehyde dehydrogenase: M9980_02155.
  Succinate semialdehyde => Succinate. Succinate semialdehyde + NADP+ + H2O <=> Succinate + NADPH + H+ (R00714, EC 1.2.1.16, 1.2.1.79). Catalysed by succinate-semialdehyde dehydrogenase / glutarate-semialdehyde dehydrogenase: M9980_02155.
  L-Glutamate <=> Ammonia + 2-Oxoglutarate. L-Glutamate + NAD+ + H2O <=> 2-Oxoglutarate + Ammonia + NADH + H+ (R00243, EC 1.4.1.2). Catalysed by glutamate dehydrogenase: M9980_09660.
  L-Glutamate <=> Ammonia + 2-Oxoglutarate. L-Glutamate + NADP+ + H2O <=> 2-Oxoglutarate + Ammonia + NADPH + H+ (R00248, EC 1.4.1.13). Catalysed by glutamate synthase (NADPH) large chain: gltB (M9980_13920); glutamate synthase (NADPH) small chain: M9980_13915.
  L-Glutamine + 2-Oxoglutarate => L-Glutamate. 2 L-Glutamate + NADP+ <=> L-Glutamine + 2-Oxoglutarate + NADPH + H+ (R00114, EC 1.4.1.13). Catalysed by glutamate synthase (NADPH) large chain: gltB; glutamate synthase (NADPH) small chain: M9980_13915.
  L-Glutamate => L-Glutamine. ATP + L-Glutamate + Ammonia <=> ADP + Orthophosphate + L-Glutamine (R00253, EC 6.3.1.2). Catalysed by glutamine synthetase: glnA (M9980_09045).
  L-Glutamine => Ammonia + L-Glutamate. L-Glutamine + H2O <=> L-Glutamate + Ammonia (R00256, EC 3.5.1.2, 6.3.5.5). Catalysed by carbamoyl-phosphate synthase large subunit: carB (M9980_05295); carbamoyl-phosphate synthase small subunit: carA (M9980_05300); phosphoribosylformylglycinamidine synthase subunit PurQ / glutaminase: purQ (M9980_06690).
  L-Glutamine => Carbamoyl phosphate. 2 ATP + L-Glutamine + HCO3- + H2O <=> 2 ADP + Orthophosphate + L-Glutamate + Carbamoyl phosphate (R00575, EC 6.3.5.5). Catalysed by carbamoyl-phosphate synthase large subunit: carB; carbamoyl-phosphate synthase small subunit: carA.
  L-Glutamine => D-Glucosamine 6-phosphate. L-Glutamine + D-Fructose 6-phosphate <=> L-Glutamate + D-Glucosamine 6-phosphate (R00768, EC 2.6.1.16). Catalysed by glutamine---fructose-6-phosphate transaminase (isomerizing): glmS (M9980_07020).
  L-Glutamine => 5-Phosphoribosylamine. 5-Phosphoribosylamine + Diphosphate + L-Glutamate <=> L-Glutamine + 5-Phospho-alpha-D-ribose 1-diphosphate + H2O (R01072, EC 2.4.2.14). Catalysed by amidophosphoribosyltransferase: purF (M9980_06540).
  (S)-1-Pyrroline-5-carboxylate <=> L-Glutamate. (S)-1-Pyrroline-5-carboxylate + NAD+ + 2 H2O <=> L-Glutamate + NADH + H+ (R00707, EC 1.2.1.88). Catalysed by RHH-type transcriptional regulator, proline utilization regulon repressor / proline dehydrogenase / delta 1-pyrroline-5-carboxylate dehydrogenase: M9980_13360.
  (S)-1-Pyrroline-5-carboxylate <=> L-Glutamate. (S)-1-Pyrroline-5-carboxylate + NADP+ + 2 H2O <=> L-Glutamate + NADPH + H+ (R00708, EC 1.2.1.88). Catalysed by RHH-type transcriptional regulator, proline utilization regulon repressor / proline dehydrogenase / delta 1-pyrroline-5-carboxylate dehydrogenase: M9980_13360.
  Pyruvate => L-Alanine. L-Alanine + NAD+ + H2O <=> Pyruvate + Ammonia + NADH + H+ (R00396, EC 1.4.1.1). Catalysed by alanine dehydrogenase: ald (M9980_03395).
  L-Aspartate <=> Oxaloacetate. L-Aspartate + 2-Oxoglutarate <=> Oxaloacetate + L-Glutamate (R00355, EC 2.6.1.1). Catalysed by aspartate aminotransferase: M9980_11950.
  L-Aspartate => Oxaloacetate. L-Aspartate + H2O + Oxygen <=> Oxaloacetate + Ammonia + Hydrogen peroxide (R00357, EC 1.4.3.16). Catalysed by L-aspartate oxidase: nadB (M9980_00400).
  L-Asparagine => L-Aspartate. L-Asparagine + H2O <=> L-Aspartate + Ammonia (R00485, EC 3.5.1.1). Catalysed by L-asparaginase / beta-aspartyl-peptidase: M9980_08525.
  L-Aspartate <=> L-Asparagine. ATP + L-Aspartate + L-Glutamine + H2O <=> AMP + Diphosphate + L-Asparagine + L-Glutamate (R00578, EC 6.3.5.4). Catalysed by asparagine synthase (glutamine-hydrolysing): M9980_06115, asnB (M9980_07610), M9980_08655, M9980_12405.
  L-Aspartate => N6-(1,2-Dicarboxyethyl)-AMP. GTP + IMP + L-Aspartate <=> GDP + Orthophosphate + N6-(1,2-Dicarboxyethyl)-AMP (R01135, EC 6.3.4.4). Catalysed by adenylosuccinate synthase: M9980_00865.
  N6-(1,2-Dicarboxyethyl)-AMP => Fumarate. N6-(1,2-Dicarboxyethyl)-AMP <=> Fumarate + AMP (R01083, EC 4.3.2.2). Catalysed by adenylosuccinate lyase: purB (M9980_10125).
  L-Aspartate => N-Carbamoyl-L-aspartate. Carbamoyl phosphate + L-Aspartate <=> Orthophosphate + N-Carbamoyl-L-aspartate (R01397, EC 2.1.3.2). Catalysed by aspartate carbamoyltransferase catalytic subunit: M9980_03225.
  L-Aspartate => N-(L-Arginino)succinate. ATP + L-Citrulline + L-Aspartate <=> AMP + Diphosphate + N-(L-Arginino)succinate (R01954, EC 6.3.4.5). Catalysed by argininosuccinate synthase: M9980_00240.
  N-(L-Arginino)succinate => Fumarate. N-(L-Arginino)succinate <=> Fumarate + L-Arginine (R01086, EC 4.3.2.1). Catalysed by argininosuccinate lyase: argH (M9980_13765).

This pathway is Alanine, aspartate and glutamate metabolism - Sphingomonas donggukensis.
KEGG pathway sdon00250
Class: Metabolism > Amino acid metabolism
